AGORA2 Alloiococcus otitis ATCC 51267: Pyruvate metabolism
Organism: Alloiococcus otitis ATCC 51267
7 reactions and 11 genes.

- Aminoacetaldehyde + H2O + NAD+ <-> Glycine + 2 H+ + NADH in the cytosol. aldehyde dehydrogenase (aminoacetaldehyde, nad[c]) (EC 1.2.1.3), encoded by HMPREF9698_RS06475.
- Acetate + ATP <-> Acetyl phosphate + ADP in the cytosol. acetate kinase (EC 2.7.2.1), encoded by HMPREF9698_RS00845.
- Acetyl-CoA + phosphate <-> Acetyl phosphate + CoA in the cytosol. phosphotransacetylase (EC 2.3.1.8), encoded by HMPREF9698_RS07895.
- D-Glyceraldehyde + H+ + NADH <-> Glycerol + NAD+ in the cytosol. alcohol dehydrogenase (glycerol) (EC 1.1.1.1), encoded by HMPREF9698_RS04870.
- glycerone + Phosphoenolpyruvate -> Dihydroxyacetone phosphate + Pyruvate in the cytosol. Dihydroxyacetone phosphotransferase (EC 2.7.1.121), encoded by HMPREF9698_RS00485 or HMPREF9698_RS00485 or HMPREF9698_RS00490 or HMPREF9698_RS00495.
- CoA + Pyruvate -> Acetyl-CoA + Formate in the cytosol. pyruvate formate lyase (EC 2.3.1.54), encoded by HMPREF9698_RS02200 or HMPREF9698_RS02195.
- H2O + (R)-S-lactoylglutathionate(1-) -> Reduced glutathione + H+ + D-lactate in the cytosol. Hydroxyacylglutathione Hydrolase (EC 3.1.2.6), encoded by HMPREF9698_RS06385 or HMPREF9698_RS04900.